L-threonine biosynthesis in Companilactobacillus allii

Class: Amino-acid biosynthesis. Proteins placed by automatic annotation (unreviewed entries).

Sub-pathway: L-threonine from L-aspartate
Step 1 of 5: aspartate kinase (EC 2.7.2.4). Genes: BTM29_07490 (A0A1P8Q3H0)
  L-aspartate + ATP = 4-phospho-L-aspartate + ADP [RHEA:23776]
Step 2 of 5: aspartate-semialdehyde dehydrogenase (EC 1.2.1.11). Genes: asd (BTM29_07530, A0A1P8Q3H6)
  L-aspartate 4-semialdehyde + phosphate + NADP(+) = 4-phospho-L-aspartate + NADPH + H(+) [RHEA:24284]
